A KEGG organism pathway
Organism: Vagococcus xieshaowenii (Prokaryotes > Bacteria > Bacilli > Vagococcus)
Derived from the reference map by orthology, which does not show that the pathway is active here.

Reaction sequence 1
(1) UDP => dUDP. dUDP + Thioredoxin disulfide + H2O <=> Thioredoxin + UDP (R02018, EC 1.17.4.1). Catalysed by ribonucleoside-diphosphate reductase alpha chain: nrdE (E4Z98_07180); ribonucleoside-diphosphate reductase beta chain: nrdF (E4Z98_07185).
(2) dUDP <=> dUTP. ATP + dUDP <=> ADP + dUTP (R02331, EC 2.7.4.6). Catalysed by nucleoside-diphosphate kinase: E4Z98_03675.
(3) dUTP => dUMP. dUTP + H2O <=> dUMP + Diphosphate (R02100, EC 3.6.1.23). Catalysed by dUTP diphosphatase: E4Z98_00385.
(4) dUMP => dTMP. dUMP + 5,10-Methylenetetrahydrofolate <=> Dihydrofolate + dTMP (R02101, EC 2.1.1.45). Catalysed by thymidylate synthase: E4Z98_04975.
(5) dTMP => dTDP. ATP + dTMP <=> ADP + dTDP (R02094, EC 2.7.4.9). Catalysed by dTMP kinase: E4Z98_07115.
(6) dTDP <=> dTTP. ATP + dTDP <=> ADP + dTTP (R02093, EC 2.7.4.6). Catalysed by nucleoside-diphosphate kinase: E4Z98_03675.

Reaction sequence 2
(1) UMP <=> UDP. ATP + UMP <=> ADP + UDP (R00158, EC 2.7.4.22). Catalysed by uridylate kinase: E4Z98_02110.
(2) UDP <=> UTP. ATP + UDP <=> ADP + UTP (R00156, EC 2.7.4.6). Catalysed by nucleoside-diphosphate kinase: E4Z98_03675.
(3) UTP => CTP. ATP + UTP + Ammonia <=> ADP + Orthophosphate + CTP (R00571, EC 6.3.4.2). Catalysed by CTP synthase: E4Z98_04110. Alternatively: ATP + UTP + L-Glutamine + H2O <=> ADP + Orthophosphate + CTP + L-Glutamate (R00573, EC 6.3.4.2). Catalysed by CTP synthase: E4Z98_04110.
(4) CTP <=> CDP. ATP + CDP <=> ADP + CTP (R00570, EC 2.7.4.6). Catalysed by nucleoside-diphosphate kinase: E4Z98_03675.

Reaction sequence 3
(1) ADP => dADP. dADP + Thioredoxin disulfide + H2O <=> Thioredoxin + ADP (R02017, EC 1.17.4.1). Catalysed by ribonucleoside-diphosphate reductase alpha chain: nrdE; ribonucleoside-diphosphate reductase beta chain: nrdF.
(2) dADP => dATP. ATP + dADP <=> ADP + dATP (R01137, EC 2.7.4.6). Catalysed by nucleoside-diphosphate kinase: E4Z98_03675.
(3) New starting compound: GDP => dGDP. dGDP + Thioredoxin disulfide + H2O <=> GDP + Thioredoxin (R02019, EC 1.17.4.1). Catalysed by ribonucleoside-diphosphate reductase alpha chain: nrdE; ribonucleoside-diphosphate reductase beta chain: nrdF.
(4) dGDP => dGTP. ATP + dGDP <=> ADP + dGTP (R01857, EC 2.7.4.6). Catalysed by nucleoside-diphosphate kinase: E4Z98_03675.
(5) New starting compound: CDP => dCDP. dCDP + Thioredoxin disulfide + H2O <=> Thioredoxin + CDP (R02024, EC 1.17.4.1). Catalysed by ribonucleoside-diphosphate reductase alpha chain: nrdE; ribonucleoside-diphosphate reductase beta chain: nrdF.
(6) dCDP <=> dCTP. ATP + dCDP <=> ADP + dCTP (R02326, EC 2.7.4.6). Catalysed by nucleoside-diphosphate kinase: E4Z98_03675.
(7) New starting compound: UDP => dUDP. Reaction R02018 (nrdE, nrdF), as in step 1 of reaction sequence 1.
(8) dUDP <=> dUTP. Reaction R02331 (E4Z98_03675), as in step 2 of reaction sequence 1.

Reaction sequence 4
(1) L-Glutamine => Carbamoyl phosphate. 2 ATP + L-Glutamine + HCO3- + H2O <=> 2 ADP + Orthophosphate + L-Glutamate + Carbamoyl phosphate (R00575, EC 6.3.5.5). Catalysed by carbamoyl-phosphate synthase large subunit: carB (E4Z98_04410); carbamoyl-phosphate synthase small subunit: carA (E4Z98_04405).
(2) Carbamoyl phosphate => N-Carbamoyl-L-aspartate. Carbamoyl phosphate + L-Aspartate <=> Orthophosphate + N-Carbamoyl-L-aspartate (R01397, EC 2.1.3.2). Catalysed by aspartate carbamoyltransferase catalytic subunit: E4Z98_04395.
(3) N-Carbamoyl-L-aspartate <=> (S)-Dihydroorotate. (S)-Dihydroorotate + H2O <=> N-Carbamoyl-L-aspartate (R01993, EC 3.5.2.3). Catalysed by dihydroorotase: E4Z98_08700, E4Z98_08715, E4Z98_04400.
(4) (S)-Dihydroorotate <=> Orotate. (S)-Dihydroorotate + NAD+ <=> Orotate + H+ + NADH (R01869, EC 1.3.1.14). Catalysed by dihydroorotate dehydrogenase electron transfer subunit: E4Z98_04415; dihydroorotate dehydrogenase (NAD+) catalytic subunit: E4Z98_04420.
(5) Orotate + 5-Phospho-alpha-D-ribose 1-diphosphate <=> Orotidine 5'-phosphate. Orotidine 5'-phosphate + Diphosphate <=> Orotate + 5-Phospho-alpha-D-ribose 1-diphosphate (R01870, EC 2.4.2.10). Catalysed by orotate phosphoribosyltransferase: E4Z98_04430.
(6) Orotidine 5'-phosphate => UMP. Orotidine 5'-phosphate <=> UMP + CO2 (R00965, EC 4.1.1.23). Catalysed by orotidine-5'-phosphate decarboxylase: pyrF (E4Z98_04425).

Further reactions
  Uracil => UMP. UMP + Diphosphate <=> Uracil + 5-Phospho-alpha-D-ribose 1-diphosphate (R00966, EC 2.4.2.9). Catalysed by uracil phosphoribosyltransferase: E4Z98_03630; pyrimidine operon attenuation protein / uracil phosphoribosyltransferase: pyrR (E4Z98_04385).
  Uridine => UMP. ATP + Uridine <=> ADP + UMP (R00964, EC 2.7.1.48). Catalysed by uridine kinase: E4Z98_00460.
  Uridine => UMP. UTP + Uridine <=> UDP + UMP (R00967). Catalysed by uridine kinase: E4Z98_00460.
  Uridine => UMP. GTP + Uridine <=> GDP + UMP (R00968, EC 2.7.1.48). Catalysed by uridine kinase: E4Z98_00460.
  Uridine => UMP. ITP + Uridine <=> IDP + UMP (R00970). Catalysed by uridine kinase: E4Z98_00460.
  Uridine <=> Uracil. Uridine + Orthophosphate <=> Uracil + alpha-D-Ribose 1-phosphate (R01876, EC 2.4.2.2). Catalysed by pyrimidine-nucleoside phosphorylase: E4Z98_09490.
  Uridine => UMP. dGTP + Uridine <=> dGDP + UMP (R01880). Catalysed by uridine kinase: E4Z98_00460.
  Uridine => UMP. dTTP + Uridine <=> dTDP + UMP (R02097). Catalysed by uridine kinase: E4Z98_00460.
  Uridine => UMP. dCTP + Uridine <=> dCDP + UMP (R02327). Catalysed by uridine kinase: E4Z98_00460.
  Uridine => UMP. dUTP + Uridine <=> dUDP + UMP (R02332). Catalysed by uridine kinase: E4Z98_00460.
  dUMP => dUDP. ATP + dUMP <=> ADP + dUDP (R02098, EC 2.7.4.9). Catalysed by dTMP kinase: E4Z98_07115.
  Deoxyuridine => dUMP. ATP + Deoxyuridine <=> ADP + dUMP (R02099, EC 2.7.1.21). Catalysed by thymidine kinase: E4Z98_03605.
  Deoxyuridine <=> Uracil. Deoxyuridine + Orthophosphate <=> Uracil + 2-Deoxy-D-ribose 1-phosphate (R02484, EC 2.4.2.2). Catalysed by pyrimidine-nucleoside phosphorylase: E4Z98_09490.
  Thymidine => dTMP. ATP + Thymidine <=> ADP + dTMP (R01567, EC 2.7.1.21). Catalysed by thymidine kinase: E4Z98_03605.
  Thymidine <=> Thymine + 2-Deoxy-D-ribose 1-phosphate. Thymidine + Orthophosphate <=> Thymine + 2-Deoxy-D-ribose 1-phosphate (R01570, EC 2.4.2.2). Catalysed by pyrimidine-nucleoside phosphorylase: E4Z98_09490.
  dTTP => dTMP. dTTP + H2O <=> dTMP + Diphosphate (R11323, EC 3.6.1.-). Catalysed by nucleoside triphosphate pyrophosphatase: E4Z98_08535.
  UTP => UMP. UTP + H2O <=> UMP + Diphosphate (R00662, EC 3.6.1.-). Catalysed by nucleoside triphosphate pyrophosphatase: E4Z98_08535.
  UTP => dUTP. UTP + Formate <=> dUTP + CO2 + H2O (R11635, EC 1.1.98.6). Catalysed by ribonucleoside-triphosphate reductase (formate): nrdD (E4Z98_07240).
  CTP => CMP. CTP + H2O <=> CMP + Diphosphate (R00515, EC 3.6.1.-). Catalysed by nucleoside triphosphate pyrophosphatase: E4Z98_08535.
  Cytosine <=> Cytidine. Cytidine + Orthophosphate <=> Cytosine + alpha-D-Ribose 1-phosphate (R02296, EC 2.4.2.2). Catalysed by pyrimidine-nucleoside phosphorylase: E4Z98_09490.
  Cytidine => CMP. ATP + Cytidine <=> ADP + CMP (R00513, EC 2.7.1.48). Catalysed by uridine kinase: E4Z98_00460.
  Cytidine => CMP. UTP + Cytidine <=> UDP + CMP (R00516). Catalysed by uridine kinase: E4Z98_00460.
  CMP <=> CDP. ATP + CMP <=> ADP + CDP (R00512, EC 2.7.4.25). Catalysed by CMP/dCMP kinase: E4Z98_05030.
  dCMP => dUMP. dCMP + H2O <=> dUMP + Ammonia (R01663, EC 3.5.4.12). Catalysed by dCMP deaminase: E4Z98_08345.
  dCMP <=> dCDP. ATP + dCMP <=> ADP + dCDP (R01665, EC 2.7.4.25). Catalysed by CMP/dCMP kinase: E4Z98_05030.
  2'-Deoxy-5-hydroxymethylcytidine-5'-diphosphate => 2'-Deoxy-5-hydroxymethylcytidine-5'-triphosphate. 2'-Deoxy-5-hydroxymethylcytidine-5'-diphosphate + ATP <=> 2'-Deoxy-5-hydroxymethylcytidine-5'-triphosphate + ADP (R00139, EC 2.7.4.6). Catalysed by nucleoside-diphosphate kinase: E4Z98_03675.
  Deoxycytidine => Deoxyuridine. Deoxycytidine + H2O <=> Deoxyuridine + Ammonia (R02485, EC 3.5.4.5). Catalysed by cytidine deaminase: E4Z98_09485.
  Cytidine => CMP. GTP + Cytidine <=> GDP + CMP (R00517, EC 2.7.1.48). Catalysed by uridine kinase: E4Z98_00460.
  Cytidine => CMP. dATP + Cytidine <=> dADP + CMP (R01548). Catalysed by uridine kinase: E4Z98_00460.
  Cytidine => Uridine. Cytidine + H2O <=> Uridine + Ammonia (R01878, EC 3.5.4.5). Catalysed by cytidine deaminase: E4Z98_09485.
  Cytidine => CMP. dGTP + Cytidine <=> dGDP + CMP (R02091). Catalysed by uridine kinase: E4Z98_00460.
  Cytidine => CMP. dCTP + Cytidine <=> dCDP + CMP (R02371). Catalysed by uridine kinase: E4Z98_00460.
  Cytidine => CMP. dUTP + Cytidine <=> dUDP + CMP (R02372). Catalysed by uridine kinase: E4Z98_00460.
  CTP => dCTP. CTP + Formate <=> dCTP + CO2 + H2O (R11636, EC 1.1.98.6). Catalysed by ribonucleoside-triphosphate reductase (formate): nrdD.
  2',3'-Cyclic UMP => 3'-UMP. 2',3'-Cyclic UMP + H2O <=> 3'-UMP (R03538, EC 3.1.4.16). Catalysed by 2',3'-cyclic-nucleotide 2'-phosphodiesterase / 3'-nucleotidase: E4Z98_00510; 2',3'-cyclic-nucleotide 2'-phosphodiesterase: E4Z98_08555.
  3'-UMP => Uridine. 3'-UMP + H2O <=> Uridine + Orthophosphate (R01877, EC 3.1.3.6). Catalysed by 2',3'-cyclic-nucleotide 2'-phosphodiesterase / 3'-nucleotidase: E4Z98_00510.
  2',3'-Cyclic CMP => 3'-CMP. 2',3'-Cyclic CMP + H2O <=> 3'-CMP (R03929, EC 3.1.4.16). Catalysed by 2',3'-cyclic-nucleotide 2'-phosphodiesterase / 3'-nucleotidase: E4Z98_00510; 2',3'-cyclic-nucleotide 2'-phosphodiesterase: E4Z98_08555.
  3'-CMP => Cytidine. 3'-CMP + H2O <=> Cytidine + Orthophosphate (R02370, EC 3.1.3.6). Catalysed by 2',3'-cyclic-nucleotide 2'-phosphodiesterase / 3'-nucleotidase: E4Z98_00510.

Compounds on the reference map, across all species
UDP; DNA; RNA; CMP; CTP; L-Glutamine; UTP; Urea; beta-Alanine; UMP; Uracil; CDP; 5-Phospho-alpha-D-ribose 1-diphosphate; Carbamoyl phosphate; Thymine; Thymidine; 3-Oxopropanoate; dCMP; Orotate; Uridine; (S)-Dihydroorotate; dTDP; dTMP; dUMP; Cytosine; Malonate; 5,6-Dihydrouracil; N-Carbamoyl-L-aspartate; dCTP; dTTP; dUTP; Cytidine; Deoxyuridine; 2-Deoxy-D-ribose 1-phosphate; dCDP; Barbiturate; Deoxycytidine; 3',5'-Cyclic CMP; 3-Hydroxypropanoate; Orotidine 5'-phosphate; Pseudouridine 5'-phosphate; (R)-3-Amino-2-methylpropanoate; dUDP; 3'-UMP; Carbamate; Pseudouridine; Methylmalonate; 2',3'-Cyclic CMP; 2',3'-Cyclic UMP; 5-Methylcytosine; 3-Ureidopropionate; 5-Hydroxymethyldeoxycytidylate; 5-Methylbarbiturate; 3'-CMP; P1,P4-Bis(5'-uridyl) tetraphosphate; 2'-Deoxy-5-hydroxymethylcytidine-5'-diphosphate; 2'-Deoxy-5-hydroxymethylcytidine-5'-triphosphate; 3-Oxo-3-ureidopropanoate; (Z)-3-Ureidoacrylate peracid; (Z)-3-Peroxyaminoacrylate; Aminoacrylate; Ureidoacrylate; 3-Oxo-3-ureidoisobutyrate; (R)-5,6-Dihydrothymine; (R)-3-Ureidoisobutyrate; 3',5'-Cyclic UMP

The pathway described above: Pyrimidine metabolism - Vagococcus xieshaowenii
KEGG pathway vac00240
Class: Metabolism > Nucleotide metabolism

Modules complete in this genome
  Pyrimidine ribonucleotide biosynthesis, UMP => UDP/UTP,CDP/CTP (M00052)
  Deoxyribonucleotide biosynthesis, ADP/GDP/CDP/UDP => dATP/dGTP/dCTP/dUTP (M00053)
  Pyrimidine deoxyribonucleotide biosynthesis, UDP => dTTP (M00938)

Related pathways
  Pentose phosphate pathway; Arginine biosynthesis; Alanine, aspartate and glutamate metabolism; Valine, leucine and isoleucine degradation
